Protein modification > phosphorylation > TKL protein kinase superfamily > receptor-like protein kinase (RLCK-XII)
Glycine max, MapMan bin assignment (MapMan store resource 533)

Identifier: 18.4.1.42
Parent bin: Protein modification > phosphorylation > TKL protein kinase superfamily

Genes assigned to this bin (13):
glyma.01g107900 glyma.11g134000 LOC100781311 LOC100781583 LOC100793576 LOC100795258 LOC100797107 LOC100799260 LOC100804210 LOC100808907 LOC100814477 LOC100819210 LOC732542
